Urea degradation in Oceaniradius stylonematis

Class: Nitrogen metabolism. Proteins placed by automatic annotation (unreviewed entries).

Sub-pathway: CO(2) and NH(3) from urea (urease route)
Step 1 of 1: urease (EC 3.5.1.5). Genes: ureB (DEM25_013460, A0A3A8A5T1), ureC (DEM25_013480, A0A3A8A6Y7), ureA (DEM25_013450, A0A3A8AD93)
  urea + 2 H2O + H(+) = hydrogencarbonate + 2 NH4(+) [RHEA:20557]
